Styrene degradation - Algibacter luteus
KEGG pathway alut00643
Organism: Algibacter luteus (Prokaryotes > Bacteria > Bacteroidota > Algibacter)
Derived from the reference map by orthology, which does not show that the pathway is active here.
Only part of this genome's gene assignments is listed here.
Class: Metabolism > Xenobiotics biodegradation and metabolism

Reactions
- Homogentisate => 4-Maleylacetoacetate. Homogentisate + Oxygen <=> 4-Maleylacetoacetate (R02519, EC 1.13.11.5). Catalysed by homogentisate 1,2-dioxygenase: O5O44_02510.
- 4-Fumarylacetoacetate => Fumarate + Acetoacetate. Acetoacetate + Fumarate <=> 4-Fumarylacetoacetate + H2O (R01364, EC 3.7.1.2). Catalysed by fumarylacetoacetase: fahA (O5O44_08525).
